Nitrogen metabolism in Thioclava marina 11 10 0 13
Subsystem of EMBL GEMs Thioclava marina 11 10 0 13, a genome-scale metabolic model of Thioclava marina 11 10 0 13. It holds 7 reactions and 8 genes.
The model file names no subsystems; reactions are grouped by the subsystem or pathway that their identifiers have in BiGG, VMH, KEGG or MetaCyc, so a group may be only a fragment of its pathway.

- Allantoin + H2O -> Allantoate + H+ in the cytosol. Allantoinase (EC 3.5.2.5), encoded by WP_078574767.1.
- Cyanate + 3 H+ + Bicarbonate -> 2 CO2 + Ammonium in the cytosol. Cyanate aminohydrolase (EC 4.2.1.104), encoded by WP_078574960.1.
- 2-Oxoglutarate + L-Glutamine + 2 H+ + 2 Reduced ferredoxin -> 2 L-Glutamate + 2 Oxidized ferredoxin in the cytosol. L-glutamate ferredoxin oxidoreductase (EC 1.4.7.1), encoded by WP_078574093.1.
- CO2 + 5,10-Methylenetetrahydrofolate + NADH + Ammonium -> Glycine + NAD+ + 5,6,7,8-Tetrahydrofolate in the cytosol. GLYCL 2 (EC 2.1.2.10), encoded by WP_078573563.1 or WP_078573630.1.
- CO2 + H2O <-> Carbonic acid in the cytosol. Carboxylic acid dissociation, encoded by WP_078574802.1.
- 2 H+ + Nitrate + 2 Reduced ferredoxin -> H2O + Nitrite + 2 Oxidized ferredoxin in the cytosol. Ferredoxin-nitrate reductase (EC 1.7.7.2), encoded by WP_078574886.1.
- 2 H+ + H2O + (-)-Ureidoglycolate -> CO2 + Glyoxylate + 2 Ammonium in the cytosol. Ureidoglycolate hydrolase (EC 3.5.3.19), encoded by WP_078574766.1.

Genes: WP_078574767.1, WP_078574960.1, WP_078574093.1, WP_078573563.1, WP_078573630.1, WP_078574802.1, WP_078574886.1, WP_078574766.1